A KEGG organism pathway
Organism: Aquidulcibacter paucihalophilus (Prokaryotes > Bacteria > Alphaproteobacteria > Aquidulcibacter)
Derived from the reference map by orthology, which does not show that the pathway is active here.

## Genes
* KB221_03160: amino acid racemase [K01779; EC 5.1.1.13]

## Compounds on the reference map, across all species
L-Serine; Viomycin; Bleomycin B2; Microcystin LR; Gramicidin S; Pristinamycin IA; Mycosubtilin; Tyrocidine; Fengycin; Surfactin; Lichenysin D; Iturin A; Bacillomycin D; Syringomycin; Bacitracin A; Aminomalonyl-[acp]; Colibactin

This pathway is Nonribosomal peptide structures - Aquidulcibacter paucihalophilus.
KEGG pathway apah01054
Class: Metabolism > Metabolism of terpenoids and polyketides
